5-phospho-alpha-D-ribose 1-diphosphate biosynthesis in [Clostridium] symbiosum WAL-14163

Class: Metabolic intermediate biosynthesis. Proteins placed by automatic annotation (unreviewed entries).

Member: phosphopentomutase (EC 5.4.2.7). Genes: deoB (HMPREF9474_03685, E7GRZ0)
  alpha-D-ribose 1-phosphate = D-ribose 5-phosphate [RHEA:18793]
  2-deoxy-alpha-D-ribose 1-phosphate = 2-deoxy-D-ribose 5-phosphate [RHEA:27658]
